Selenocysteinyl-tRNA(Sec) biosynthesis in Candidatus Profftella armatura (Diaphorina cf. continua)

Class: Aminoacyl-tRNA biosynthesis. Proteins placed by automatic annotation (unreviewed entries).

Sub-pathway: L-seryl-tRNA(Sec) from L-serine and tRNA(Sec)
Step 1 of 1: serine--tRNA ligase (EC 6.1.1.11). Genes: serS (PADco_1910, A0A7R6VYZ1)
  tRNA(Sec) + L-serine + ATP = L-seryl-tRNA(Sec) + AMP + diphosphate + H(+) [RHEA:42580]
  tRNA(Ser) + L-serine + ATP = L-seryl-tRNA(Ser) + AMP + diphosphate + H(+) [RHEA:12292]
